MapMan bin: Vesicle trafficking > post-Golgi trafficking > vesicle tethering > RAB-GTPase membrane association > RAB-GDI displacement factor (GDF) activities
Species: Oryza sativa ssp. japonica
Database: MapMan bin assignment (PLAZA 5.0)
Identifier: 22.3.4.4.3
Parent bin: Vesicle trafficking > post-Golgi trafficking > vesicle tethering > RAB-GTPase membrane association
Child terms with annotated genes: Vesicle trafficking > post-Golgi trafficking > vesicle tethering > RAB-GTPase membrane association > RAB-GDI displacement factor (GDF) activities > A-class Rab-GDF protein (2); Vesicle trafficking > post-Golgi trafficking > vesicle tethering > RAB-GTPase membrane association > RAB-GDI displacement factor (GDF) activities > B-G-class Rab-GDF protein (7); Vesicle trafficking > post-Golgi trafficking > vesicle tethering > RAB-GTPase membrane association > RAB-GDI displacement factor (GDF) activities > H-class Rab-GDF protein (1)

Vesicle trafficking > post-Golgi trafficking > vesicle tethering > RAB-GTPase membrane association > RAB-GDI displacement factor (GDF) activities > A-class Rab-GDF protein (2):
LOC4327478 LOC4338980

Vesicle trafficking > post-Golgi trafficking > vesicle tethering > RAB-GTPase membrane association > RAB-GDI displacement factor (GDF) activities > B-G-class Rab-GDF protein (7):
- LOC4327326 (PRA1 family protein F3)
- LOC4334064 (PRA1 family protein F3)
- LOC4351274 (PRA1 family protein B2)
- Os11g0107600
- LOC107277179 (PRA1 family protein F3)
- LOC4334436 (PRA1 family protein E)
- Os01g0827400

Vesicle trafficking > post-Golgi trafficking > vesicle tethering > RAB-GTPase membrane association > RAB-GDI displacement factor (GDF) activities > H-class Rab-GDF protein (1):
LOC4346463
